Purine synthesis in Oceanobacillus massiliensis str N diop
Subsystem of AGORA2 Oceanobacillus massiliensis str N diop, a genome-scale metabolic model of Oceanobacillus massiliensis str N diop, version 2.01. It holds 11 reactions and 12 genes.
Reactions are grouped by the subsystem they have in other AGORA2 strains.

reaction | equation | compartment | EC | gene rule | PMID
adenylsuccinate lyase | N6-(1,2-Dicarboxyethyl)-AMP ⇌ AMP + Fumarate | cytoplasm | 4.3.2.2 | OMHG_RS14685 | -
adenylosuccinate lyase | (S)-2-[5-Amino-1-(5-phospho-D-ribosyl)imidazole-4-carboxamido]succinate ⇌ 5-Amino-1-(5-Phospho-D-ribosyl)imidazole-4-carboxamide + Fumarate | cytoplasm | 4.3.2.2 | OMHG_RS14685 | -
Phosphoribosylaminoimidazolecarboxamide Formyltransferase | 10-Formyltetrahydrofolate + 5-Amino-1-(5-Phospho-D-ribosyl)imidazole-4-carboxamide ⇌ 5-Formamido-1-(5-phospho-D-ribosyl)imidazole-4-carboxamide + 5,6,7,8-Tetrahydrofolate | cytoplasm | 2.1.2.3 | OMHG_RS14645 and OMHG_RS14645 | -
IMP Cyclohydrolase | H2O + IMP ⇌ 5-Formamido-1-(5-phospho-D-ribosyl)imidazole-4-carboxamide | cytoplasm | 2.1.2.3, 3.5.4.10 | OMHG_RS14645 and OMHG_RS14645 | -
Glutamine Phosphoribosyldiphosphate Amidotransferase | L-glutamine + H2O + 5-Phospho-alpha-D-ribose 1-diphosphate → L-glutamate + Diphosphate + 5-Phospho-beta-D-ribosylamine | cytoplasm | 2.4.2.14 | OMHG_RS14660 | -
phosphoribosylglycinamide synthetase | ATP + Glycine + 5-Phospho-beta-D-ribosylamine → ADP + N1-(5-Phospho-D-ribosyl)glycinamide + H+ + phosphate | cytoplasm | 6.3.4.13 | OMHG_RS14640 | -
phosphoribosylglycinamide formyltransferase, irreversible | 10-Formyltetrahydrofolate + N1-(5-Phospho-D-ribosyl)glycinamide → N2-Formyl-N1-(5-phospho-D-ribosyl)glycinamide + H+ + 5,6,7,8-Tetrahydrofolate | cytoplasm | 2.1.2.2 | OMHG_RS14650 | -
Phosphoribosylformylglycinamidine Synthase | ATP + N2-Formyl-N1-(5-phospho-D-ribosyl)glycinamide + L-glutamine + H2O → ADP + 2-(Formamido)-N1-(5-phospho-D-ribosyl)acetamidine + L-glutamate + H+ + phosphate | cytoplasm | 6.3.5.3 | OMHG_RS14670 and OMHG_RS14665 and OMHG_RS14675 | -
phosphoribosylaminoimidazole synthase | ATP + 2-(Formamido)-N1-(5-phospho-D-ribosyl)acetamidine → ADP + 5-amino-1-(5-phospho-D-ribosyl)imidazole + 2 H+ + phosphate | cytoplasm | 6.3.3.1 | OMHG_RS14655 | -
Phosphoribosylaminoimidazole carboxylase | 5-amino-1-(5-phospho-D-ribosyl)imidazole + ATP + Bicarbonate → 5-amino-1-(5-phospho-D-ribosyl)imidazole-4-carboxylate + ADP + H+ + phosphate | cytoplasm | 4.1.1.21 | OMHG_RS14690 and OMHG_RS14695 | -
phosphoribosylaminoimidazolesuccinocarboxamide synthase | 5-amino-1-(5-phospho-D-ribosyl)imidazole-4-carboxylate + L-aspartate + ATP → (S)-2-[5-Amino-1-(5-phospho-D-ribosyl)imidazole-4-carboxamido]succinate + ADP + H+ + phosphate | cytoplasm | 6.3.2.6 | OMHG_RS14680 | -